Organism: Eragrostis curvula
Source: MapMan bin assignment (PLAZA 5.0)

Genes assigned to this bin (1):
- EJB05_18338

MapMan bin: Nucleotide metabolism > purines > catabolism > urate oxidase (UOX)
Identifier: 6.1.5.5
Parent bin: Nucleotide metabolism > purines > catabolism
